Pseudomonas taiwanensis CC

Carbohydrate-active enzymes of this genome, by CAZy family (locus or protein name [GenBank protein]).
Taxonomy ID: 470150
Lineage: cellular organisms; Bacteria; Pseudomonadati; Pseudomonadota; Gammaproteobacteria; Pseudomonadales; Pseudomonadaceae; Pseudomonas
Glycoside Hydrolases (GH) in 30 proteins; GlycosylTransferases (GT) in 42 proteins; Polysaccharide Lyases (PL) in 2 proteins; Carbohydrate Esterases (CE) in 2 proteins; Auxiliary Activitys (AA) in 1 proteins; Carbohydrate-Binding Modules (CBM) in 7 proteins

GH3 (2): ICN73_11525 (BglX) [QOJ93464.1]; ICN73_14910 (NagZ) [QOJ93859.1]
GH5 (1): ICN73_12630 (fragment) [QOJ93846.1]
GH8 (1): ICN73_17770 (BcsZ) [QOJ89703.1]
GH13 (4): ICN73_23780 [QOJ90851.1]; ICN73_20910 (TreS) [QOJ90309.1]; ICN73_23815 [QOJ90858.1]; ICN73_23810 (TreS) [QOJ90857.1]
GH15 (1): ICN73_23745 [QOJ90844.1]
GH17 (1): ICN73_12930 [QOJ93734.1]
GH17+GT2 (1): ICN73_12135 [QOJ93585.1]
GH23 (5): ICN73_18790 [QOJ89904.1]; ICN73_14845 [QOJ89168.1]; ICN73_01205 (MltF) [QOJ91521.1]; ICN73_15650 [QOJ89312.1]; ICN73_24115 [QOJ90916.1]
GH28 (1): ICN73_23245 [QOJ90751.1]
GH50 (1): ICN73_00775 [QOJ91437.1]
GH73 (1): ICN73_25365 (FlgJ) [QOJ91154.1]
GH77 (1): ICN73_23775 (MalQ) [QOJ90850.1]
GH102 (1): ICN73_08875 [QOJ92968.1]
GH103 (2): ICN73_09690 (MltB) [QOJ93123.1]; ICN73_09725 [QOJ93129.1]
GH148 (1): ICN73_19980 [QOJ90134.1]
GH186 (1): ICN73_08595 [QOJ92915.1]
GHnc (2): ICN73_13865 (MltG) [QOJ88989.1]; ICN73_09695 [QOJ93124.1]
GT2 (10): ICN73_19580 [QOJ90056.1]; ICN73_08600 (MdoH) [QOJ92916.1]; ICN73_13210 [QOJ88873.1]; ICN73_25345 [QOJ91150.1]; ICN73_19930 [QOJ90124.1]; ICN73_19945 [QOJ90127.1]; ICN73_25325 [QOJ91146.1]; ICN73_13215 [QOJ88874.1]; ICN73_10945 [QOJ93357.1]; ICN73_19955 [QOJ90129.1]
GT2+GT2+GTnc (1): ICN73_25350 [QOJ91151.1]
GT4 (9): ICN73_19935 [QOJ90125.1]; ICN73_13260 [QOJ88881.1]; ICN73_04800 [QOJ92203.1]; ICN73_13255 [QOJ88880.1]; ICN73_14810 [QOJ89161.1]; ICN73_09045 [QOJ93002.1]; ICN73_02550 [QOJ91784.1]; ICN73_09020 [QOJ92997.1]; ICN73_11360 [QOJ93433.1]
GT4+GT4 (1): ICN73_13200 [QOJ88871.1]
GT4+GT4+GT4 (1): ICN73_13160 [QOJ88863.1]
GT5 (1): ICN73_23765 (GlgA) [QOJ90848.1]
GT9 (2): ICN73_04805 (WaaC) [QOJ92204.1]; ICN73_04810 (WaaF) [QOJ92205.1]
GT19 (1): ICN73_12250 (LpxB) [QOJ93608.1]
GT26 (1): ICN73_19925 [QOJ90123.1]
GT28 (1): ICN73_11195 (MurG) [QOJ93401.1]
GT30 (1): ICN73_09095 (WaaA) [QOJ93012.1]
GT35 (1): ICN73_08520 [QOJ92901.1]
GT51 (4): ICN73_08240 [QOJ92848.1]; ICN73_03600 (PbpC) [QOJ91976.1]; ICN73_10375 (MrcB) [QOJ93249.1]; ICN73_08125 (MtgA) [QOJ92825.1]
GT73 (1): ICN73_20390 [QOJ90213.1]
GT104 (1): ICN73_13525 (EarP) [QOJ88932.1]
GT119 (2): ICN73_11190 (FtsW) [QOJ93840.1]; ICN73_09685 (RodA) [QOJ93827.1]
GT121 (1): ICN73_09055 [QOJ93004.1]
GTnc (1): ICN73_09035 [QOJ93000.1]
PL5 (1): ICN73_10915 [QOJ93351.1]
PL7 (1): ICN73_22720 [QOJ90655.1]
CE4 (1): ICN73_24825 (PuuE) [QOJ91050.1]
CE11 (1): ICN73_11225 [QOJ93407.1]
AA10+CBM73 (1): ICN73_08295 (GbpA) [QOJ92858.1]
CBM48+GH13 (3): ICN73_23805 (GlgB) [QOJ90856.1]; ICN73_23770 (TreZ) [QOJ90849.1]; ICN73_23790 (GlgX) [QOJ90853.1]
CBM50 (3): ICN73_12335 [QOJ93845.1]; ICN73_09225 [QOJ93037.1]; ICN73_05315 (LysM) [QOJ92298.1]